# Protein biosynthesis > ribosome biogenesis > large ribosomal subunit (LSU) > LSU processome > pre-60S ribosomal subunit nuclear export > ATP-dependent export factor (MDN1)

Organism: Arabidopsis thaliana
Source: MapMan bin assignment (PLAZA 5.0)

Genes assigned to this bin (1):
- AT1G67120 (midasin-like protein)

Identifier: 17.1.2.2.2.4
Parent bin: Protein biosynthesis > ribosome biogenesis > large ribosomal subunit (LSU) > LSU processome > pre-60S ribosomal subunit nuclear export
